A KEGG organism pathway
Organism: Lachnospiraceae bacterium KM106-2 (Prokaryotes > Bacteria > Clostridia > unclassified Lachnospiraceae)
Projected from a reference pathway through KEGG orthologs, so not all of it need apply to this organism.

Reaction sequence 1 (genes listed for only part of it):
(1) 3-Phospho-D-glycerate => 3-Phosphonooxypyruvate. 3-Phospho-D-glycerate + NAD+ <=> 3-Phosphonooxypyruvate + NADH + H+ (R01513, EC 1.1.1.95). Catalysed by D-3-phosphoglycerate dehydrogenase / 2-oxoglutarate reductase: lbkm_2678.
(2) 3-Phosphonooxypyruvate => O-Phospho-L-serine. O-Phospho-L-serine + 2-Oxoglutarate <=> 3-Phosphonooxypyruvate + L-Glutamate (R04173, EC 2.6.1.52). Catalysed by phosphoserine aminotransferase: lbkm_2679.
(3) O-Phospho-L-serine => L-Serine. Reaction R00582. No gene is listed for this step.

Reaction sequence 2 (genes listed for only part of it):
(1) D-Ribulose 5-phosphate + Formaldehyde => D-arabino-Hex-3-ulose 6-phosphate. Reaction R05338. No gene is listed for this step.
(2) D-arabino-Hex-3-ulose 6-phosphate => D-Fructose 6-phosphate. Reaction R05339. No gene is listed for this step.
(3) D-Fructose 6-phosphate => D-Fructose 1,6-bisphosphate. ATP + D-Fructose 6-phosphate <=> ADP + D-Fructose 1,6-bisphosphate (R00756, EC 2.7.1.11). Catalysed by 6-phosphofructokinase 1: lbkm_3723; ATP-dependent phosphofructokinase / diphosphate-dependent phosphofructokinase: lbkm_2999, lbkm_3409.
(4) D-Fructose 1,6-bisphosphate <=> D-Glyceraldehyde 3-phosphate. D-Fructose 1,6-bisphosphate <=> Glycerone phosphate + D-Glyceraldehyde 3-phosphate (R01068, EC 4.1.2.13). Catalysed by fructose-bisphosphate aldolase, class II: lbkm_3169.

Further reactions:
Glycine => L-Serine. 5,10-Methylenetetrahydrofolate + Glycine + H2O <=> Tetrahydrofolate + L-Serine (R00945, EC 2.1.2.1). Catalysed by glycine hydroxymethyltransferase: lbkm_2745.
Hydroxypyruvate => D-Glycerate. D-Glycerate + NAD+ <=> Hydroxypyruvate + NADH + H+ (R01388, EC 1.1.1.29). Catalysed by glycerate dehydrogenase: lbkm_3603.
2-Phospho-D-glycerate <=> Phosphoenolpyruvate. 2-Phospho-D-glycerate <=> Phosphoenolpyruvate + H2O (R00658, EC 4.2.1.11). Catalysed by enolase 1/2/3: lbkm_1811, lbkm_2662.
Acetate <=> Acetyl phosphate. ATP + Acetate <=> ADP + Acetyl phosphate (R00315, EC 2.7.2.1). Catalysed by acetate kinase: lbkm_1561.
Acetyl phosphate <=> Acetyl-CoA. Acetyl-CoA + Orthophosphate <=> CoA + Acetyl phosphate (R00230, EC 2.3.1.8). Catalysed by phosphate acetyltransferase: lbkm_1562.
CO2 <=> CO. CO + H2O + 2 Oxidized ferredoxin <=> CO2 + 2 Reduced ferredoxin + 2 H+ (R07157, EC 1.2.7.4). Catalysed by anaerobic carbon-monoxide dehydrogenase catalytic subunit: lbkm_0343.
L-Serine => 5,10-Methylenetetrahydromethanopterin. L-Serine + 5,6,7,8-Tetrahydromethanopterin <=> 5,10-Methylenetetrahydromethanopterin + Glycine + H2O (R09099, EC 2.1.2.1). Catalysed by glycine hydroxymethyltransferase: lbkm_2745.
2-Phospho-D-glycerate <=> 3-Phospho-D-glycerate (R01518, EC 5.4.2.11, 5.4.2.12). Catalysed by 2,3-bisphosphoglycerate-dependent phosphoglycerate mutase: lbkm_1944, lbkm_2096; 2,3-bisphosphoglycerate-independent phosphoglycerate mutase: lbkm_0636; 2,3-bisphosphoglycerate-independent phosphoglycerate mutase: lbkm_3080.
Acetyl-CoA => Pyruvate. 2 Reduced ferredoxin + Acetyl-CoA + CO2 + 2 H+ <=> 2 Oxidized ferredoxin + Pyruvate + CoA (R01196, EC 1.2.7.1). Catalysed by pyruvate ferredoxin oxidoreductase alpha subunit: lbkm_1376; pyruvate ferredoxin oxidoreductase beta subunit: lbkm_1375; pyruvate ferredoxin oxidoreductase delta subunit: lbkm_1377; pyruvate ferredoxin oxidoreductase gamma subunit: lbkm_1378.
S-(Hydroxymethyl)glutathione => S-Formylglutathione. S-(Hydroxymethyl)glutathione + NAD+ <=> S-Formylglutathione + NADH + H+ (R06983, EC 1.1.1.284). Catalysed by S-(hydroxymethyl)glutathione dehydrogenase / alcohol dehydrogenase: lbkm_1774.

This pathway is Methane metabolism - Lachnospiraceae bacterium KM106-2.
KEGG pathway lbx00680
Class: Metabolism > Energy metabolism
